Heme biosynthesis in Candidatus Thorarchaeota archaeon bin27

Genome GCA_020348985.1 (Asgardarchaeota); 5 of 14 orthologous groups present.

- GlnS, Glutamyl-tRNA synthetase (COG0008; EC 6.1.1.17): JSW61_09600 (UCE09223.1, 577 aa)
  tRNA(Glu) + L-glutamate + ATP = L-glutamyl-tRNA(Glu) + AMP + diphosphate
- HemL, Glutamate-1-semialdehyde aminotransferase (COG0001; EC 5.4.3.8): JSW61_06260 (UCE11532.1, 432 aa)
  (S)-4-amino-5-oxopentanoate = 5-aminolevulinate
- HemE, Uroporphyrinogen-III decarboxylase (COG0407; EC 4.1.1.37): JSW61_01885 (UCE10707.1, 368 aa), JSW61_02195 (UCE10765.1, 141 aa), JSW61_05720 (UCE11427.1, 388 aa), JSW61_05735 (UCE11430.1, 360 aa), JSW61_05740 (UCE11431.1, 383 aa), JSW61_09150 (UCE09138.1, 361 aa)
  uroporphyrinogen III + 4 H(+) = coproporphyrinogen III + 4 CO2
- FldA, Protoporphyrinogen IX dehydrogenase (menaquionone) (COG0716; EC 1.3.5.3): JSW61_03335 (UCE10976.1, 159 aa), JSW61_14160 (UCE10094.1, 158 aa)
  protoporphyrinogen IX + 3 a quinone = protoporphyrin IX + 3 a quinol
- HemY, Protoporphyrinogen IX oxidase (COG1232; EC 1.3.3.4): JSW61_07600 (UCE11785.1, 442 aa)
  protoporphyrinogen IX + 3 O2 = protoporphyrin IX + 3 H2O2
Not found in this genome: HemA (COG0373), HemB (COG0113), HemC (COG0181), HemD (COG1587), HemF (COG0408), HemN (COG0635), HemJ (COG1981), HemH (COG0276), CysG2 (COG1648)
